A KEGG organism pathway
Organism: Falsirhodobacter algicola (Prokaryotes > Bacteria > Alphaproteobacteria > Falsirhodobacter)
The steps and any description are KEGG's general ones. This genome's genes are matched to them by orthology.
Only part of this genome's gene assignments is listed here.

## Interactions and regulation (reference wiring, genes placed by orthology)
- Orthophosphate is linked to GR316_02420 [phoR] (relation type not given).
- GR316_02420 [phoR] activates phoB by phosphorylation.
- Potassium cation is linked to GR316_04245 [envZ] (relation type not given).
- L-Noradrenaline/L-Adrenaline activates GR316_07995 [qseC].
- Nitrogen is linked to GR316_02545 [glnL] and GR316_02555 [ntrY] (relation type not given).
- Succinate/(S)-Malate/L-Aspartate is linked to GR316_05970 [dctB] (relation type not given).
- L-Noradrenaline/L-Adrenaline is linked to GR316_07995 [qseC] (relation type not given).
- GR316_03370 [cckA] activates GR316_02855 [chpT] by phosphorylation.
- GR316_00045 [pleD] is linked to 3',5'-Cyclic diGMP (relation type not given).

## Genes
- petA (GR316_09005): ubiquinol-cytochrome c reductase iron-sulfur subunit [K00411; EC 7.1.1.8]
- GR316_08015: protein-glutamate O-methyltransferase CheR [K00575; EC 2.1.1.80]
- GR316_00205: [protein-PII] uridylyltransferase [K00990; EC 2.7.7.59]
- GR316_01295: glutamine synthetase [K01915; EC 6.3.1.2]
- glnA (GR316_01930): type I glutamate--ammonia ligase [K01915; EC 6.3.1.2]
- GR316_10590: glutamine synthetase [K01915; EC 6.3.1.2]
- glnT (GR316_12280): type III glutamate--ammonia ligase [K01915; EC 6.3.1.2]
- GR316_11990: heme A synthase [K02259; EC 1.17.99.9]
- dnaA (GR316_06545): chromosomal replication initiator protein [K02313]
- GR316_00045: diguanylate cyclase [K02488; EC 2.7.7.65]
- motA (GR316_06400): chemotaxis protein MotA [K02556]
- GR316_10840: Do family serine endopeptidase [K04771; EC 3.4.21.107]
- uraH (GR316_05755): hydroxyisourate hydrolase [K07127; EC 3.5.2.17]
- msrP (GR316_08945): methionine sulfoxide reductase catalytic subunit [K07147; EC 1.8.-.-]
- GR316_02420: two-component sensor histidine kinase [K07636; EC 2.7.13.3]
- GR316_04245: two-component sensor histidine kinase [K07638; EC 2.7.13.3]
- GR316_07995: histidine kinase [K07645; EC 2.7.13.3]
- phoB (GR316_03110): two-component system, OmpR family, phosphate regulon response regulator PhoB [K07657]
- GR316_02545: PAS domain-containing protein [K07708; EC 2.7.13.3]
- GR316_13225: hypothetical protein [K07793]
- GR316_00910: c-type cytochrome [K08738]
- GR316_05970: sensor histidine kinase [K10125; EC 2.7.13.3]
- dctA (GR316_04425): aerobic C4-dicarboxylate transport protein [K11103]
- GR316_11705: GAF domain-containing protein [K11354; EC 2.7.13.3]
- GR316_13595: hypothetical protein [K11688]
- GR316_04945: TRAP transporter small permease subunit [K11689]
- GR316_13585: TRAP transporter large permease subunit [K11690]
- GR316_03370: response regulator [K13587; EC 2.7.13.3]
- GR316_02855: histidine phosphotransferase [K13588]
- GR316_02555: HAMP domain-containing protein [K13598; EC 2.7.13.3]
- GR316_09815: HAMP domain-containing protein [K14980; EC 2.7.13.3]
- GR316_07315: sensor histidine kinase [K15011; EC 2.7.13.3]
- GR316_09145: ActS/PrrB/RegB family redox-sensitive histidine kinase [K15011; EC 2.7.13.3]
- msrQ (GR316_08940): methionine sulfoxide reductase heme-binding subunit [K17247]

This pathway is Two-component system - Falsirhodobacter algicola.
KEGG pathway fap02020
Class: Environmental Information Processing > Signal transduction
